Carbohydrate-active enzymes of one genome, by CAZy family (locus or protein name [GenBank protein]).
Glycoside Hydrolases (GH) in 12 proteins; GlycosylTransferases (GT) in 28 proteins; Carbohydrate Esterases (CE) in 2 proteins; Carbohydrate-Binding Modules (CBM) in 2 proteins

GH3 (2): ACFELO_03435 [XYY36446.1]; ACFELO_05000 (NagZ) [XYY36747.1]
GH5 (1): ACFELO_09995 [XYY34858.1]
GH16 (1): ACFELO_12905 [XYY35423.1]
GH23 (3): ACFELO_05340 [XYY36810.1]; ACFELO_07690 (MltF) [XYY34417.1]; ACFELO_07500 [XYY34382.1]
GH24 (1): ACFELO_08115 [XYY34502.1]
GH64 (1): ACFELO_02835 [XYY36327.1]
GH102 (1): ACFELO_14315 [XYY35697.1]
GH103 (1): ACFELO_01480 [XYY36066.1]
GH178 (1): ACFELO_04145 [XYY36582.1]
GT2 (9): ACFELO_07725 [XYY34424.1]; ACFELO_01740 [XYY36117.1]; ACFELO_12380 [XYY35319.1]; ACFELO_02695 [XYY36300.1]; ACFELO_12090 [XYY35261.1]; ACFELO_07740 [XYY34427.1]; ACFELO_07750 [XYY34429.1]; ACFELO_10130 [XYY34883.1]; ACFELO_12110 [XYY35265.1]
GT2+GTnc (1): ACFELO_01750 [XYY36119.1]
GT4 (5): ACFELO_12895 [XYY35421.1]; ACFELO_14485 [XYY35728.1]; ACFELO_12920 [XYY35426.1]; ACFELO_04155 [XYY36584.1]; ACFELO_02580 [XYY37189.1]
GT9 (1): ACFELO_14490 [XYY35729.1]
GT19 (1): ACFELO_06590 (LpxB) [XYY37044.1]
GT26 (1): ACFELO_01510 [XYY36072.1]
GT28 (1): ACFELO_03900 (MurG) [XYY36535.1]
GT30 (1): ACFELO_10495 [XYY34956.1]
GT51 (3): ACFELO_06000 [XYY36933.1]; ACFELO_09490 [XYY34759.1]; ACFELO_00135 [XYY35802.1]
GT119 (2): ACFELO_04120 (RodA) [XYY36577.1]; ACFELO_03895 [XYY36534.1]
GTnc (2): ACFELO_04290 [XYY36611.1]; ACFELO_02670 [XYY36295.1]
CE11 (1): ACFELO_03935 (LpxC) [XYY36541.1]
CE15 (1): ACFELO_06360 [XYY37001.1]
CBM50 (1): ACFELO_04885 [XYY36726.1]
CBM50+CBM50 (1): ACFELO_05055 [XYY36758.1]

This is Oceanicaulis sp. LC35.